Dafachronic acid biosynthesis in Drosophila mojavensis

Class: Steroid hormone biosynthesis. Proteins placed by automatic annotation (unreviewed entries).

Member: cholesterol 7-desaturase (EC 1.14.19.21). Genes: Dmoj\GI25582 (Dmoj_GI25582, A0A0Q9X9G8)
  cholesterol + NADH + O2 + H(+) = 7-dehydrocholesterol + NAD(+) + 2 H2O [RHEA:51644]
  cholesterol + NADPH + O2 + H(+) = 7-dehydrocholesterol + NADP(+) + 2 H2O [RHEA:45024]
